A KEGG organism pathway
Organism: Myxococcus virescens (Prokaryotes > Bacteria > Myxococcota > Myxococcus)
Genes are placed on KEGG's reference pathway by orthology. The organism may not use every step.
Only part of this genome's gene assignments is listed here.

## Reactions
* L-Threonine => 2-Oxobutanoate. L-Threonine <=> 2-Oxobutanoate + Ammonia (R00996, EC 4.3.1.19). Catalysed by threonine dehydratase: ilvA (ACN6A1_07505).

This pathway is Valine, leucine and isoleucine biosynthesis - Myxococcus virescens.
KEGG pathway mvh00290
Class: Metabolism > Amino acid metabolism
